Organism: Cardamine hirsuta
Source: MapMan bin assignment (PLAZA 5.0)

Genes assigned to this bin (4):
CARHR064800, CARHR034430, CARHR281580, CARHR260430

MapMan bin: Vesicle trafficking > post-Golgi trafficking > vacuolar protein sorting > storage vacuole sorting receptor (RMR)
Identifier: 22.3.3.2
Parent bin: Vesicle trafficking > post-Golgi trafficking > vacuolar protein sorting
